Coenzyme metabolism > iron-sulfur cluster assembly machinery > plastid-to-cytosol iron-sulfur cluster transfer > transfer factor (NEET)
Saccharum spontaneum, MapMan bin assignment (PLAZA 5.0)

Identifier: 7.11.4.1
Parent bin: Coenzyme metabolism > iron-sulfur cluster assembly machinery > plastid-to-cytosol iron-sulfur cluster transfer

Genes assigned to this bin (4):
Sspon.02G0007990-1A Sspon.02G0007990-1P Sspon.02G0007990-2C Sspon.02G0007990-3D
